Organism: Arabidopsis thaliana
Source: MapMan bin assignment (PLAZA 5.0)

Genes assigned to this bin (1):
- SAE2 (SUMO-activating enzyme 2)

MapMan bin: Protein homeostasis > ubiquitin-proteasome system > ubiquitin-fold protein conjugation > SUMO conjugation (sumoylation) > SUMO activating E1 heterodimer > large component SAE2
Identifier: 19.2.2.2.2.2
Parent bin: Protein homeostasis > ubiquitin-proteasome system > ubiquitin-fold protein conjugation > SUMO conjugation (sumoylation) > SUMO activating E1 heterodimer
